L-histidine biosynthesis in Facklamia miroungae

Class: Amino-acid biosynthesis. Proteins placed by automatic annotation (unreviewed entries).

Sub-pathway: L-histidine from 5-phospho-alpha-D-ribose 1-diphosphate
Step 8 of 9: histidinol-phosphatase (EC 3.1.3.15). Genes: SAMN05421791_10223 (A0A1G7QA74)
  L-histidinol phosphate + H2O = L-histidinol + phosphate [RHEA:14465]
